A KEGG organism pathway
Organism: Altererythrobacter epoxidivorans (Prokaryotes > Bacteria > Alphaproteobacteria > Altererythrobacter)
Genes are placed on KEGG's reference pathway by orthology. The organism may not use every step.

[Reactions]
- Palmitoyl-CoA => Hexadecanoic acid. Palmitoyl-CoA + H2O <=> CoA + Hexadecanoic acid (R01274, EC 3.1.2.2, 3.1.2.20, 3.1.2.-). Catalysed by acyl-CoA thioesterase I: AMC99_00842; acyl-CoA thioesterase II: AMC99_00467, AMC99_00530; acyl-CoA thioesterase: AMC99_01172.

The pathway described above: Biosynthesis of unsaturated fatty acids - Altererythrobacter epoxidivorans
KEGG pathway aep01040
Class: Metabolism > Lipid metabolism
